Triacylglycerol biosynthesis in Mycobacterium engbaekii

Class: Glycerolipid metabolism. Proteins placed by automatic annotation (unreviewed entries).

Member: diacylglycerol O-acyltransferase (EC 2.3.1.20). Genes: AWC02_15560 (A0A1X1TDX8), AWC02_14240 (A0A1X1TKH5), AWC02_07220 (A0A1X1TXR7), AWC02_05035 (A0A1X1U084), AWC02_04305 (A0A1X1U1X4), AWC02_02825 (A0A1X1U4R4), AWC02_01360 (A0A1X1UBD7)
  an acyl-CoA + a 1,2-diacyl-sn-glycerol = a triacyl-sn-glycerol + CoA [RHEA:10868]
